L-valine biosynthesis in Shimia aestuarii

Class: Amino-acid biosynthesis. Proteins placed by automatic annotation (unreviewed entries).

Sub-pathway: L-valine from pyruvate
Step 1 of 4: acetolactate synthase (EC 2.2.1.6). Genes: SAMN04488042_10771 (A0A1I4QPG2), SAMN04488042_10770 (A0A1I4QQA1)
  2 pyruvate + H(+) = (2S)-2-acetolactate + CO2 [RHEA:25249]
Step 2 of 4: ketol-acid reductoisomerase (NADP(+)) (EC 1.1.1.86); ketol-acid reductoisomerase [NAD(P)(+)] (EC 1.1.1.383). Genes: ilvC (SAMN04488042_101835, A0A1I4J2V5)
  (2R)-2,3-dihydroxy-3-methylbutanoate + NADP(+) = (2S)-2-acetolactate + NADPH + H(+) [RHEA:22068]
  (2R,3R)-2,3-dihydroxy-3-methylpentanoate + NADP(+) = (S)-2-ethyl-2-hydroxy-3-oxobutanoate + NADPH + H(+) [RHEA:13493]
Step 3 of 4: dihydroxy-acid dehydratase (EC 4.2.1.9). Genes: ilvD (SAMN04488042_101918, A0A1I4J9L0), ilvD (SAMN04488042_108163, A0A1I4RPK7)
  (2R)-2,3-dihydroxy-3-methylbutanoate = 3-methyl-2-oxobutanoate + H2O [RHEA:24809]
  (2R,3R)-2,3-dihydroxy-3-methylpentanoate = (S)-3-methyl-2-oxopentanoate + H2O [RHEA:27694]
Step 3 of 4: dihydroxy-acid dehydratase (EC 4.2.1.9). Genes: ilvD (SAMN04488042_11913, A0A1I4TPP4)
  (2R,3R)-2,3-dihydroxy-3-methylpentanoate = (S)-3-methyl-2-oxopentanoate + H2O [RHEA:27694]
  (2R)-2,3-dihydroxy-3-methylbutanoate = 3-methyl-2-oxobutanoate + H2O [RHEA:24809]
Step 4 of 4: branched-chain-amino-acid transaminase (EC 2.6.1.42). Genes: ilvE (SAMN04488042_1011152, A0A1I4JS89)
  L-isoleucine + 2-oxoglutarate = (S)-3-methyl-2-oxopentanoate + L-glutamate [RHEA:24801]
  L-valine + 2-oxoglutarate = 3-methyl-2-oxobutanoate + L-glutamate [RHEA:24813]
  L-leucine + 2-oxoglutarate = 4-methyl-2-oxopentanoate + L-glutamate [RHEA:18321]
